Methylglyoxal Metabolism in Geothrix fermentans DSM 14018
Subsystem of EMBL GEMs Geothrix fermentans DSM 14018, a genome-scale metabolic model of Geothrix fermentans DSM 14018. It holds 4 reactions and 3 genes.
The model file names no subsystems; reactions are grouped by the subsystem or pathway that their identifiers have in BiGG, VMH, KEGG or MetaCyc, so a group may be only a fragment of its pathway.

reaction | equation | compartment | EC | gene rule | PMID
MGSA: Methylglyoxal synthase | Dihydroxyacetone phosphate → Methylglyoxal + Phosphate | cytosol | 4.2.3.3 | WP_052571364.1 (can also be spontaneous) | -
LALDO3: L-Lactaldehyde:NADP+ 1-oxidoreductase | H+ + Methylglyoxal + NADPH → L-Lactaldehyde + NADP+ | cytosol | 1.2.1.49 | - | -
LGTHL: Lactoylglutathione lyase | Reduced glutathione + Methylglyoxal → (R)-S-Lactoylglutathione | cytosol | 4.4.1.5 | - | -
GLYOX: Hydroxyacylglutathione hydrolase | H2O + (R)-S-Lactoylglutathione → Reduced glutathione + H+ + D-Lactate | cytosol | 3.1.2.6 | WP_026852136.1 or WP_026852877.1 | -

Genes: WP_026852136.1, WP_026852877.1, WP_052571364.1